Pantothenate and CoA biosynthesis - Methylovorus sp. MP688
KEGG pathway mep00770
Organism: Methylovorus sp. MP688 (Prokaryotes > Bacteria > Betaproteobacteria > Methylovorus)
Genes are placed on KEGG's reference pathway by orthology. The organism may not use every step.
Class: Metabolism > Metabolism of cofactors and vitamins

## Coenzyme A biosynthesis, pantothenate => CoA (module M00120, complete in this genome)
1. Pantothenate => D-4'-Phosphopantothenate. ATP + Pantothenate <=> ADP + D-4'-Phosphopantothenate (R03018, EC 2.7.1.33). Catalysed by type III pantothenate kinase: MPQ_0686.
2. D-4'-Phosphopantothenate => (R)-4'-Phosphopantothenoyl-L-cysteine. CTP + D-4'-Phosphopantothenate + L-Cysteine <=> CMP + Diphosphate + (R)-4'-Phosphopantothenoyl-L-cysteine (R04231, EC 6.3.2.5). Catalysed by phosphopantothenoylcysteine decarboxylase / phosphopantothenate---cysteine ligase: dfp (MPQ_0354).
3. (R)-4'-Phosphopantothenoyl-L-cysteine => Pantetheine 4'-phosphate. (R)-4'-Phosphopantothenoyl-L-cysteine <=> Pantetheine 4'-phosphate + CO2 (R03269, EC 4.1.1.36). Catalysed by phosphopantothenoylcysteine decarboxylase / phosphopantothenate---cysteine ligase: dfp.
4. Pantetheine 4'-phosphate <=> Dephospho-CoA. ATP + Pantetheine 4'-phosphate <=> Diphosphate + Dephospho-CoA (R03035, EC 2.7.7.3). Catalysed by pantetheine-phosphate adenylyltransferase: coaD (MPQ_1934).
5. Dephospho-CoA => CoA. ATP + Dephospho-CoA <=> ADP + CoA (R00130, EC 2.7.1.24). Catalysed by dephospho-CoA kinase: coaE (MPQ_0532).

## Pantothenate biosynthesis, valine/L-aspartate => pantothenate (module M00119, partly present)
1. L-Valine <=> 3-Methyl-2-oxobutanoic acid. L-Valine + 2-Oxoglutarate <=> 3-Methyl-2-oxobutanoic acid + L-Glutamate (R01214, EC 2.6.1.42). Catalysed by branched-chain amino acid aminotransferase: MPQ_2095.
2. 3-Methyl-2-oxobutanoic acid => 2-Dehydropantoate. 5,10-Methylenetetrahydrofolate + 3-Methyl-2-oxobutanoic acid + H2O <=> Tetrahydrofolate + 2-Dehydropantoate (R01226, EC 2.1.2.11). Catalysed by 3-methyl-2-oxobutanoate hydroxymethyltransferase: panB (MPQ_2118).
3. 2-Dehydropantoate <=> (R)-Pantoate. Reaction R02472. No gene is listed for this step.
4. New starting compound: L-Aspartate => beta-Alanine. L-Aspartate <=> beta-Alanine + CO2 (R00489, EC 4.1.1.11). Catalysed by aspartate 1-decarboxylase: panD (MPQ_2121).
5. (R)-Pantoate + beta-Alanine => Pantothenate. ATP + (R)-Pantoate + beta-Alanine <=> AMP + Diphosphate + Pantothenate (R02473, EC 6.3.2.1). Catalysed by pantoate--beta-alanine ligase: panC (MPQ_2119).

## Further reactions
* CoA + Apo-[acyl-carrier protein] => Acyl-carrier protein + Adenosine 3',5'-bisphosphate. CoA + Apo-[acyl-carrier protein] <=> Adenosine 3',5'-bisphosphate + Acyl-carrier protein (R01625, EC 2.7.8.7). Catalysed by holo-[acyl-carrier protein] synthase: acpS (MPQ_1779).
* Pyruvate => (S)-2-Acetolactate. (S)-2-Acetolactate + CO2 <=> 2 Pyruvate (R00226, EC 2.2.1.6). Catalysed by acetolactate synthase I/II/III large subunit: ilvB (MPQ_0635); acetolactate synthase I/III small subunit: ilvH (MPQ_0634).
* (S)-2-Acetolactate => (R)-2,3-Dihydroxy-3-methylbutanoate. (R)-2,3-Dihydroxy-3-methylbutanoate + NADP+ <=> (S)-2-Acetolactate + NADPH + H+ (R04439, EC 1.1.1.86). Catalysed by ketol-acid reductoisomerase: ilvC (MPQ_0633).
* (R)-2,3-Dihydroxy-3-methylbutanoate => 3-Methyl-2-oxobutanoic acid. (R)-2,3-Dihydroxy-3-methylbutanoate <=> 3-Methyl-2-oxobutanoic acid + H2O (R04441, EC 4.2.1.9). Catalysed by dihydroxy-acid dehydratase: ilvD (MPQ_0388).
* Pantetheine => Pantetheine 4'-phosphate. ATP + Pantetheine <=> ADP + Pantetheine 4'-phosphate (R02971, EC 2.7.1.33). Catalysed by type III pantothenate kinase: MPQ_0686.
* N-((R)-Pantothenoyl)-L-cysteine => (R)-4'-Phosphopantothenoyl-L-cysteine. ATP + N-((R)-Pantothenoyl)-L-cysteine <=> ADP + (R)-4'-Phosphopantothenoyl-L-cysteine (R04391, EC 2.7.1.33). Catalysed by type III pantothenate kinase: MPQ_0686.

## Modules complete in this genome
* Valine/isoleucine biosynthesis, pyruvate => valine / 2-oxobutanoate => isoleucine (M00019)
* Coenzyme A biosynthesis, pantothenate => CoA (M00120)
